flavonoid biosynthesis in Saccharina japonica
Subsystem of sjapgem S.japonica carotenoid curated, a genome-scale metabolic model of Saccharina japonica. It holds 5 reactions and 13 genes.

1. 4-Coumarate:CoA ligase (AMP-forming) (4-COUMARATE--COA-LIGASE-RXN)
   4-coumarate + CoA + ATP => AMP + diphosphate + 4-coumaroyl-CoA  (cytosol)
   Genes: (SJ03066) or (SJ16901)

2. naringenin-chalcone synthase (NARINGENIN-CHALCONE-SYNTHASE-RXN)
   4-coumaroyl-CoA + 3 H+ + 3 malonyl-CoA => naringenin chalcone + 3 CO2 + 4 CoA  (cytosol)
   Genes: (SJ18059) or (SJ20077)

3. Naringenin chalcone isomerase (APIGNAR-RXN)
   naringenin chalcone => (2S)-naringenin  (cytosol)
   Genes: (SJ09285) or (SJ20427)

4. flavanone,2-oxoglutarate:oxygen oxidoreductase (3-hydroxylating) (NARINGENIN-3-DIOXYGENASE-RXN)
   (2S)-naringenin + oxygen + 2-oxoglutarate => succinate + CO2 + (+)-dihydrokaempferol  (cytosol)
   Genes: (SJ08018) or (SJ07557) or (SJ14672) or (SJ14677) or (SJ14670) or (SJ14675)

5. malonyl-CoA:4-coumaroyl-CoA malonyltransferase (cyclizing, reducing) (RXN-3142)
   4 H+ + 4-coumaroyl-CoA + 3 malonyl-CoA + NADPH => NADP+ + H2O + isoliquiritigenin + 4 CoA + 3 CO2  (cytosol)
   Genes: SJ15264

Genes: SJ03066, SJ16901, SJ09285, SJ20427, SJ08018, SJ07557, SJ14672, SJ14677, SJ14670, SJ14675, SJ18059, SJ20077, SJ15264